Organism: Brassica napus
Source: MapMan bin assignment (PLAZA 5.0)

Genes assigned to this bin (44):
C06p25490, C01p34300, C03p62190, A06p14480, A02p43150, A05p04490, C01p28300, A08p07990, C04p24390, C01p41710, C05p40470, A06p30800, C04p05200, C09p37940, A04p35220, A02p25420, C04p38310, C06p10220, A06p00300, A03p42830, A04p05580, A03p28200, C06p11290, C03p52620, C04p33950,
A09p30080, A01p32550, A05p26070, A07p24190, A03p45080, A02p26850, A01p22740, A04p02530, C02p42690, C02p40410, A07p18000, C03p34090, A08p00770, C03p55940, C02p63130, C03p92560, A09p69400, C02p03810, A01p26890

MapMan bin: Cell wall organisation > cell wall proteins > hydroxyproline-rich glycoprotein activities > arabinogalactan-protein activities > Xylogen-type arabinogalactan protein (XYP/XYLP)
Identifier: 21.4.1.1.4
Parent bin: Cell wall organisation > cell wall proteins > hydroxyproline-rich glycoprotein activities > arabinogalactan-protein activities
